Glycine, serine, alanine, and threonine metabolism in Proteus vulgaris NCTC401
Subsystem of AGORA2 Proteus vulgaris NCTC401, a genome-scale metabolic model of Proteus vulgaris NCTC401, version 2.01. It holds 25 reactions and 28 genes.
Reactions are grouped by the subsystem they have in other AGORA2 strains.

- L-aspartate + ATP → 4-Phospho-L-aspartate + ADP in the cytoplasm. aspartate kinase, irreversible, encoded by Proteus_vulgaris_NCTC401__.RAST.CDS.1971 or Proteus_vulgaris_NCTC401__.RAST.CDS.2357 or Proteus_vulgaris_NCTC401__.RAST.CDS.93.
- L-Aspartate 4-semialdehyde + NADP+ + phosphate ⇌ 4-Phospho-L-aspartate + H+ + NADPH in the cytoplasm. aspartate-semialdehyde dehydrogenase (EC 1.2.1.11), encoded by Proteus_vulgaris_NCTC401__.RAST.CDS.178.
- Choline sulfate + H2O → Choline + H+ + sulfate in the cytoplasm. Choline sulfate sulfohydrolase (EC 3.1.6.6), encoded by Proteus_vulgaris_NCTC401__.RAST.CDS.1320.
- Choline + NAD+ → betaine aldehyde + H+ + NADH in the cytoplasm. choline dehydrogenase (EC 1.1.1.-, 1.1.1.1), encoded by Proteus_vulgaris_NCTC401__.RAST.CDS.3219.
- betaine aldehyde + H2O + NAD+ → glycine betaine + 2 H+ + NADH in the cytoplasm. betaine-aldehyde dehydrogenase (EC 1.2.1.8), encoded by Proteus_vulgaris_NCTC401__.RAST.CDS.3220.
- betaine aldehyde + H2O + NADP+ → glycine betaine + 2 H+ + NADPH in the cytoplasm. betaine-aldehyde dehydrogenase (EC 1.2.1.8), encoded by Proteus_vulgaris_NCTC401__.RAST.CDS.3220.
- H+ + 3-hydroxypyruvate + NADH ⇌ D-glycerate + NAD+ in the cytoplasm. glycerate dehydrogenase (EC 1.1.1.29), encoded by Proteus_vulgaris_NCTC401__.RAST.CDS.3164.
- H+ + 3-hydroxypyruvate + NADPH ⇌ D-glycerate + NADP+ in the cytoplasm. Glycerate dehydrogenase (NADP) (EC 1.1.1.79, 1.1.1.81), encoded by Proteus_vulgaris_NCTC401__.RAST.CDS.3164.
- L-homoserine + NAD+ ⇌ L-Aspartate 4-semialdehyde + H+ + NADH in the cytoplasm. homoserine dehydrogenase (NADH) (EC 1.1.1.3), encoded by Proteus_vulgaris_NCTC401__.RAST.CDS.93 or Proteus_vulgaris_NCTC401__.RAST.CDS.2357.
- L-homoserine + NADP+ ⇌ L-Aspartate 4-semialdehyde + H+ + NADPH in the cytoplasm. homoserine dehydrogenase (NADPH) (EC 1.1.1.3), encoded by Proteus_vulgaris_NCTC401__.RAST.CDS.93 or Proteus_vulgaris_NCTC401__.RAST.CDS.2357.
- ATP + L-homoserine → ADP + H+ + O-phosphonato-L-homoserine(2-) in the cytoplasm. homoserine kinase (EC 2.7.1.39), encoded by Proteus_vulgaris_NCTC401__.RAST.CDS.2356.
- H2O + O-phosphonato-L-homoserine(2-) → phosphate + L-threonine in the cytoplasm. Threonine Synthase (EC 4.2.3.1), encoded by Proteus_vulgaris_NCTC401__.RAST.CDS.2355.
- L-threonine → Acetaldehyde + Glycine in the cytoplasm. Threonine aldolase, encoded by Proteus_vulgaris_NCTC401__.RAST.CDS.2952.
- Glycine + H+ + Lipoylprotein → S-Aminomethyldihydrolipoylprotein + CO2 in the cytoplasm. glycine-cleavage complex (EC 1.4.4.2), encoded by Proteus_vulgaris_NCTC401__.RAST.CDS.1217.
- S-Aminomethyldihydrolipoylprotein + 5,6,7,8-Tetrahydrofolate → Dihydrolipolprotein + 5,10-Methylenetetrahydrofolate + Ammonium in the cytoplasm. glycine cleavage complex (EC 2.1.2.10), encoded by Proteus_vulgaris_NCTC401__.RAST.CDS.1218 and Proteus_vulgaris_NCTC401__.RAST.CDS.1219.
- Dihydrolipolprotein + NAD+ → H+ + Lipoylprotein + NADH in the cytoplasm. glycine-cleavage complex (EC 1.8.1.4), encoded by (Proteus_vulgaris_NCTC401__.RAST.CDS.1218 and Proteus_vulgaris_NCTC401__.RAST.CDS.1217) or (unknown gene and Proteus_vulgaris_NCTC401__.RAST.CDS.1218 and unknown gene).
- L-serine + 5,6,7,8-Tetrahydrofolate ⇌ Glycine + H2O + 5,10-Methylenetetrahydrofolate in the cytoplasm. Glycine Hydroxymethyltransferase, Reversible (EC 2.1.2.1), encoded by Proteus_vulgaris_NCTC401__.RAST.CDS.3702.
- Acetyl-CoA + Glycine → L-2-amino-3-oxobutanoic acid + CoA in the cytoplasm. glycine C-acetyltransferase irreversible, encoded by Proteus_vulgaris_NCTC401__.RAST.CDS.144.
- NAD+ + L-threonine → L-2-amino-3-oxobutanoic acid + H+ + NADH in the cytoplasm. L-threonine dehydrogenase (EC 1.1.1.103), encoded by Proteus_vulgaris_NCTC401__.RAST.CDS.143.
- L-threonine → 2-Oxobutanoate + Ammonium in the cytoplasm. L-Threonine Deaminase (EC 4.3.1.19), encoded by Proteus_vulgaris_NCTC401__.RAST.CDS.471.
- 3-Phospho-D-glycerate + NAD+ ⇌ 3-phosphonatooxypyruvate(3-) + H+ + NADH in the cytoplasm. 3-Phospho-D-glycerateNAD+ 2-oxidoreductase (EC 1.1.1.95), encoded by Proteus_vulgaris_NCTC401__.RAST.CDS.1187 or Proteus_vulgaris_NCTC401__.RAST.CDS.1229.
- 3-phosphonatooxypyruvate(3-) + L-glutamate → 2-Oxoglutarate + O-Phospho-L-serine in the cytoplasm. Phosphoserine Transaminase (EC 2.6.1.52), encoded by Proteus_vulgaris_NCTC401__.RAST.CDS.1009.
- H2O + O-Phospho-L-serine → phosphate + L-serine in the cytoplasm. Phosphoserine Phosphatase (L-Serine) (EC 3.1.3.3), encoded by Proteus_vulgaris_NCTC401__.RAST.CDS.743 or Proteus_vulgaris_NCTC401__.RAST.CDS.1795 or Proteus_vulgaris_NCTC401__.RAST.CDS.1717.
- H2O + O2 + Sarcosine → formaldehyde + Glycine + Hydrogen peroxide in the cytoplasm. sarcosine oxidase (EC 1.5.3.1), encoded by (Proteus_vulgaris_NCTC401__.RAST.CDS.1374 or Proteus_vulgaris_NCTC401__.RAST.CDS.678 or Proteus_vulgaris_NCTC401__.RAST.CDS.677) and unknown gene.
- D-serine → Ammonium + Pyruvate in the cytoplasm. d_Serine deaminase (EC 4.3.1.18), encoded by Proteus_vulgaris_NCTC401__.RAST.CDS.2163.